Organism: Parablautia intestinalis. Proteins placed by automatic annotation (unreviewed entries).

Member: thymidylate synthase (EC 2.1.1.45). Genes: thyA (D7V94_10420, A0A3A9AJ26)
  dUMP + (6R)-5,10-methylene-5,6,7,8-tetrahydrofolate = 7,8-dihydrofolate + dTMP [RHEA:12104]

Pathway: dTTP biosynthesis (pyrimidine metabolism) in Parablautia intestinalis.
